EMBL GEMs Knoellia sinensis KCTC 19936: 4 hydroxyphenylacetate catabolism
Organism: Knoellia sinensis KCTC 19936
8 reactions and 5 genes.
The model file names no subsystems; reactions are grouped by the subsystem or pathway that their identifiers have in BiGG, VMH, KEGG or MetaCyc, so a group may be only a fragment of its pathway.

- Flavin adenine dinucleotide reduced + O2 + 4-Hydroxyphenylacetate -> Flavin adenine dinucleotide oxidized + H2O + 3-4-Dihydroxyphenylacetate in the cytosol. 4 hydroxyphenylacetate 3 monooxygenase FADH2 (EC 1.14.14.9), encoded by WP_084072198.1.
- O2 + 3-4-Dihydroxyphenylacetate -> H+ + 2-Hydroxy-5-carboxymethylmuconate-Semialdehyde in the cytosol. 3 4 dihydroxyphenylacetate 2 3 dioxygenase (EC 1.13.11.15), no gene assigned.
- H2O + Nicotinamide adenine dinucleotide + 2-Hydroxy-5-carboxymethylmuconate-Semialdehyde -> 2 H+ + Nicotinamide adenine dinucleotide - reduced + 5-Carboxymethyl-2-hydroxymuconate in the cytosol. 4 carboxy 2 hydroxymuconate 6 semialdehyde dehydrogenase (EC 1.2.1.60), no gene assigned.
- 5-Carboxymethyl-2-hydroxymuconate -> 5-Carboxy-2-oxohept-3-enedioate in the cytosol. 5 carboxymethyl 2 hydroxymuconate delta isomerase (EC 5.3.3.10), no gene assigned.
- H+ + 5-Carboxy-2-oxohept-3-enedioate -> CO2 + 2-Hydroxyhepta-2-4-dienedioate in the cytosol. 5 carboxy 2 oxohept 3 enedioate decarboxylation, encoded by WP_035916630.1.
- H2O + 2-Hydroxyhepta-2-4-dienedioate -> 4-Hydroxy-2-ketopimelate in the cytosol. 2hh24dd hydratase, no gene assigned.
- 4-Hydroxy-2-ketopimelate -> Pyruvate + Succinic semialdehyde in the cytosol. 4h2kpi Lyase (EC 4.1.2.52), encoded by WP_084072312.1.
- H+ + Nicotinamide adenine dinucleotide - reduced + O2 + 4-Hydroxyphenylacetate -> H2O + Nicotinamide adenine dinucleotide + 3-4-Dihydroxyphenylacetate in the cytosol. 4 hydroxyphenylacetate 3 monooxygenase nadh (EC 1.14.14.9), encoded by WP_035913132.1 or WP_084072197.1 or WP_084072198.1.

Genes: WP_084072312.1, WP_084072198.1, WP_035913132.1, WP_084072197.1, WP_035916630.1